Coenzyme A biosynthesis in Micrococcus cohnii

Class: Cofactor biosynthesis. Proteins placed by automatic annotation (unreviewed entries).

Sub-pathway: CoA from (R)-pantothenate
Step 1 of 5: pantothenate kinase (EC 2.7.1.33). Genes: coaA (HDA30_001204, A0A7W7GP29)
  (R)-pantothenate + ATP = (R)-4'-phosphopantothenate + ADP + H(+) [RHEA:16373]
Step 3 of 5: phosphopantothenoylcysteine decarboxylase (EC 4.1.1.36); phosphopantothenate--cysteine ligase (CTP) (EC 6.3.2.5). Genes: coaBC (HDA30_000834, A0A7W7GNH9)
  N-[(R)-4-phosphopantothenoyl]-L-cysteine + H(+) = (R)-4'-phosphopantetheine + CO2 [RHEA:16793]
  (R)-4'-phosphopantothenate + L-cysteine + CTP = N-[(R)-4-phosphopantothenoyl]-L-cysteine + CMP + diphosphate + H(+) [RHEA:19397]
Step 4 of 5: pantetheine-phosphate adenylyltransferase (EC 2.7.7.3). Genes: coaD (HDA30_000523, A0A7W7M2N0)
  (R)-4'-phosphopantetheine + ATP + H(+) = 3'-dephospho-CoA + diphosphate [RHEA:19801]
Step 5 of 5: dephospho-CoA kinase (EC 2.7.1.24). Genes: coaE (HDA30_000696, A0A7W7GN30), coaE (HDA30_000695, A0A7W7GN73)
  3'-dephospho-CoA + ATP = ADP + CoA + H(+) [RHEA:18245]
